Leptospira noguchii 201601331

Carbohydrate-active enzymes of this genome, by CAZy family (locus or protein name [GenBank protein]).
Taxonomy ID: 28182
Lineage: cellular organisms; Bacteria; Pseudomonadati; Spirochaetota; Leptospiria; Leptospirales; Leptospiraceae; Leptospira
Glycoside Hydrolases (GH) in 14 proteins; GlycosylTransferases (GT) in 45 proteins; Carbohydrate Esterases (CE) in 1 proteins; Carbohydrate-Binding Modules (CBM) in 6 proteins

GH3
  MAL07_06915 [UOG61716.1]
GH5
  MAL07_17940 [UOG62439.1]
GH13
  MAL07_11505 [UOG59432.1]
GH18
  MAL07_02700 [UOG60999.1]
  MAL07_08915 [UOG62070.1]
GH23
  MAL07_03385 [UOG61113.1]
  MAL07_19120 [UOG62383.1]
GH31
  MAL07_12510 [UOG59610.1]
GH36
  MAL07_12395 [UOG59589.1]
GH42
  MAL07_00155 [UOG60552.1]
GH102
  MAL07_01220 [UOG60742.1]
GH171
  MAL07_08110 [UOG61923.1]
  MAL07_02745 [UOG61007.1]
GHnc
  MAL07_17475 [UOG60474.1]
GT2
  MAL07_14705 [UOG59989.1]
  MAL07_10740 [UOG59293.1]
  MAL07_12990 [UOG59690.1]
  MAL07_10710 [UOG59287.1]
  MAL07_08400 [UOG61973.1]
  MAL07_15620 [UOG60136.1]
  MAL07_07905 [UOG61887.1]
  MAL07_10700 [UOG59285.1]
  MAL07_12605 [UOG59627.1]
  MAL07_10830 [UOG59308.1]
  MAL07_14610 [UOG59972.1]
  MAL07_10745 [UOG59294.1]
  MAL07_07985 [UOG61903.1]
  MAL07_10705 [UOG59286.1]
GT2+GT2
  MAL07_10735 [UOG59292.1]
GT4
  MAL07_16070 [UOG60217.1]
  MAL07_00720 [UOG60650.1]
  MAL07_17330 [UOG60448.1]
  MAL07_09410 [UOG59053.1]
  MAL07_02385 [UOG60944.1]
  MAL07_10790 [UOG59303.1]
  MAL07_18160 [UOG62481.1]
  MAL07_00715 [UOG60649.1]
  MAL07_09705 [UOG59105.1]
GT9
  MAL07_06440 [UOG61634.1]
  MAL07_09405 [UOG59052.1]
GT19
  MAL07_04825 (LpxB) [UOG61355.1]
GT26
  MAL07_07965 [UOG61899.1]
GT28
  MAL07_08210 [UOG61938.1]
GT30
  MAL07_11470 [UOG59425.1]
GT51
  MAL07_04230 [UOG61252.1]
  MAL07_04625 [UOG61323.1]
  MAL07_05640 [UOG61499.1]
  MAL07_16420 [UOG60279.1]
  MAL07_02580 [UOG60981.1]
  MAL07_09000 (PbpC) [UOG58979.1]
GT89
  MAL07_18250 [UOG62499.1]
GT119
  MAL07_11905 (RodA) [UOG59502.1]
  MAL07_08205 [UOG61937.1]
GT121
  MAL07_09415 [UOG59054.1]
  MAL07_08395 [UOG61972.1]
GTnc
  MAL07_10760 [UOG59297.1]
  MAL07_18165 [UOG62482.1]
  MAL07_10975 [UOG59335.1]
  MAL07_10845 [UOG59311.1]
CE11
  MAL07_08520 (LpxC) [UOG61996.1]
CBM50
  MAL07_01370 [UOG60769.1]
  MAL07_13170 [UOG59720.1]
  MAL07_09985 [UOG62176.1]
  MAL07_17145 [UOG60413.1]
CBM50+CBM50
  MAL07_04615 [UOG61321.1]
CBMnc
  MAL07_10325 [UOG59221.1]